Carbohydrate-active enzymes of one genome, by CAZy family (locus or protein name [GenBank protein]).
Glycoside Hydrolases (GH) in 34 proteins; GlycosylTransferases (GT) in 23 proteins; Carbohydrate Esterases (CE) in 3 proteins; Carbohydrate-Binding Modules (CBM) in 9 proteins

GH1
  HYD28_05990 [QLE08553.1]
GH3
  HYD28_06000 [QLE08555.1]
GH8
  HYD28_07875 (BcsZ) [QLE08900.1]
GH13
  HYD28_11580 [QLE09540.1]
  HYD28_11575 [QLE09539.1]
  HYD28_13485 [QLE09881.1]
  HYD28_11595 [QLE09543.1]
GH15
  HYD28_11565 [QLE09537.1]
GH16
  HYD28_09220 [QLE09116.1]
  HYD28_06005 [QLE08556.1]
GH20
  HYD28_00420 [QLE07552.1]
GH23
  HYD28_15950 (MltF) [QLE10327.1]
  HYD28_02420 [QLE07917.1]
GH23+CBM50+CBM50
  HYD28_00685 [QLE07605.1]
GH23+CBM50+CBM50+CBM50
  HYD28_12740 [QLE09752.1]
GH43
  HYD28_01975 [QLE07841.1]
  HYD28_01980 [QLE07842.1]
  HYD28_02010 [QLE07848.1]
  HYD28_14395 [QLE10048.1]
  HYD28_02005 [QLE07847.1]
GH43+CBM13+CBM13
  HYD28_02030 [QLE10461.1]
GH73
  HYD28_07015 (FlgJ) [QLE08738.1]
GH97
  HYD28_03340 [QLE08078.1]
  HYD28_10025 [QLE09260.1]
GH109
  HYD28_16550 [QLE10438.1]
GH146
  HYD28_01990 [QLE07844.1]
GH171
  HYD28_14900 [QLE10135.1]
GH186
  HYD28_15345 [QLE10216.1]
GHnc
  HYD28_08135 [QLE08947.1]
  HYD28_09650 [QLE09187.1]
  HYD28_12995 [QLE09793.1]
  HYD28_09955 (MltG) [QLE09247.1]
GT1
  HYD28_04480 [QLE08276.1]
GT2
  HYD28_07885 (BcsA) [QLE08902.1]
  HYD28_10690 [QLE09381.1]
  HYD28_10730 [QLE09389.1]
  HYD28_15350 (MdoH) [QLE10217.1]
  HYD28_00235 [QLE07519.1]
GT4
  HYD28_00165 [QLE10450.1]
  HYD28_10695 [QLE09382.1]
  HYD28_00225 [QLE07517.1]
  HYD28_10655 [QLE09374.1]
  HYD28_00170 [QLE07507.1]
  HYD28_00145 [QLE07503.1]
  HYD28_10725 [QLE09388.1]
GT19
  HYD28_13550 (LpxB) [QLE09893.1]
GT26
  HYD28_00220 [QLE07516.1]
GT28
  HYD28_16410 (MurG) [QLE10411.1]
GT30
  HYD28_15915 (WaaA) [QLE10323.1]
GT51
  HYD28_06405 (MrcB) [QLE08628.1]
GT119
  HYD28_16415 (FtsW) [QLE10412.1]
  HYD28_12990 (RodA) [QLE09792.1]
GT121
  HYD28_10715 [QLE09386.1]
GTnc
  HYD28_00270 [QLE07525.1]
  HYD28_10705 [QLE09384.1]
CE9
  HYD28_16530 (NagA) [QLE10434.1]
  HYD28_12430 (NagA) [QLE09700.1]
CE11
  HYD28_16380 (LpxC) [QLE10405.1]
CBM13+GH43
  HYD28_06680 [QLE08676.1]
CBM41+CBM48+GH13
  HYD28_03420 [QLE08094.1]
CBM50
  HYD28_00805 [QLE07628.1]
  HYD28_02485 [QLE07930.1]
CBM73
  HYD28_01845 (fragment) [QLE07818.1]

The entry described above is Pseudoalteromonas shioyasakiensis D1497.